Aminosugar metabolism in Aliivibrio fischeri MJ11
Subsystem of AGORA2 Aliivibrio fischeri MJ11, a genome-scale metabolic model of Aliivibrio fischeri MJ11, version 2.01. It holds 13 reactions and 17 genes.

- N,N-diacetylchitobiose + H2O ⇌ 2 N-acetyl-D-glucosamine in the cytosol. Hexosaminidase (EC 3.2.1.52), encoded by Aliivibrio_fischeri_MJ11__.RAST.CDS.3719.
- N-Acetyl-D-glucosamine 1-phosphate + H+ + UTP → Diphosphate + UDP-N-acetyl-alpha-D-glucosamine(2-) in the cytosol. UDP-N-Acetylglucosamine Diphosphorylase (EC 2.7.7.23), encoded by Aliivibrio_fischeri_MJ11__.RAST.CDS.2596 and Aliivibrio_fischeri_MJ11__.RAST.CDS.2596.
- UDP-N-acetyl-alpha-D-glucosamine(2-) ⇌ UDP-N-acetyl-D-galactosamine(2-) in the cytosol. UDP-N-Acetylglucosamine 4-Epimerase (EC 5.1.3.7), encoded by Aliivibrio_fischeri_MJ11__.RAST.CDS.193 or Aliivibrio_fischeri_MJ11__.RAST.CDS.2994 or Aliivibrio_fischeri_MJ11__.RAST.CDS.188.
- (R)-3-Hydroxytetradecanoyl-[acyl-carrier protein] + UDP-N-acetyl-alpha-D-glucosamine(2-) ⇌ acyl carrier protein + UDP-3-O-(3-hydroxytetradecanoyl)-N-acetylglucosamine in the cytosol. UDP-N-acetylglucosamine acyltransferase (EC 2.3.1.129), encoded by Aliivibrio_fischeri_MJ11__.RAST.CDS.2022.
- Phosphoenolpyruvate + UDP-N-acetyl-alpha-D-glucosamine(2-) ⇌ phosphate + UDP-N-acetyl-3-O-(1-carboxyvinyl)-D-glucosamine in the cytosol. UDP-N-acetylglucosamine 1-carboxyvinyltransferase (EC 2.5.1.7), encoded by Aliivibrio_fischeri_MJ11__.RAST.CDS.389.
- N-acetyl-D-mannosamine + H2O + Phosphoenolpyruvate → N-acetylneuraminate + phosphate in the cytosol. N-acetylneuraminate synthase (EC 2.5.1.56, 4.1.3.19), encoded by Aliivibrio_fischeri_MJ11__.RAST.CDS.175.
- N-acetylneuraminate → N-acetyl-D-mannosamine + Pyruvate in the cytosol. N-Acetylneuraminate lyase (EC 4.1.3.3), encoded by Aliivibrio_fischeri_MJ11__.RAST.CDS.657.
- N-acetyl-D-mannosamine + ATP → N-acetyl-D-mannosamine 6-phosphate(2-) + ADP + H+ in the cytosol. N-Acetyl-D-Mannosamine Kinase (EC 2.7.1.60), encoded by Aliivibrio_fischeri_MJ11__.RAST.CDS.661.
- N-acetyl-D-mannosamine 6-phosphate(2-) ⇌ N-acetyl-D-glucosamine 6-phosphate(2-) in the cytosol. N-acetylmannosamine 6-phosphate epimerase (EC 5.1.3.9), encoded by Aliivibrio_fischeri_MJ11__.RAST.CDS.660.
- N-acetyl-D-glucosamine 6-phosphate(2-) + H2O → Acetate + D-Glucosamine 6-phosphate in the cytosol. N-Acetylglucosamine-6-Phosphate Deacetylase (EC 3.5.1.25), encoded by Aliivibrio_fischeri_MJ11__.RAST.CDS.801 or Aliivibrio_fischeri_MJ11__.RAST.CDS.659.
- D-Glucosamine 6-phosphate + H2O → D-Fructose 6-phosphate + Ammonium in the cytosol. Glucosamine-6-Phosphate Deaminase (EC 3.5.99.6), encoded by Aliivibrio_fischeri_MJ11__.RAST.CDS.2398.
- D-Fructose 6-phosphate + L-glutamine → D-Glucosamine 6-phosphate + L-glutamate in the cytosol. Glutamine-Fructose-6-Phosphate Transaminase (EC 2.6.1.16), encoded by Aliivibrio_fischeri_MJ11__.RAST.CDS.2413.
- N-acetylneuraminate + CTP → CMP-N-acetyl-beta-neuraminate(2-) + Diphosphate in the cytosol. CMP Sialic Acid Synthase (EC 2.7.7.43), encoded by Aliivibrio_fischeri_MJ11__.RAST.CDS.3644 or Aliivibrio_fischeri_MJ11__.RAST.CDS.173.

Genes: Aliivibrio_fischeri_MJ11__.RAST.CDS.175, Aliivibrio_fischeri_MJ11__.RAST.CDS.657, Aliivibrio_fischeri_MJ11__.RAST.CDS.801, Aliivibrio_fischeri_MJ11__.RAST.CDS.659, Aliivibrio_fischeri_MJ11__.RAST.CDS.3719, Aliivibrio_fischeri_MJ11__.RAST.CDS.660, Aliivibrio_fischeri_MJ11__.RAST.CDS.661, Aliivibrio_fischeri_MJ11__.RAST.CDS.3644, Aliivibrio_fischeri_MJ11__.RAST.CDS.173, Aliivibrio_fischeri_MJ11__.RAST.CDS.2398, Aliivibrio_fischeri_MJ11__.RAST.CDS.2413, Aliivibrio_fischeri_MJ11__.RAST.CDS.193, Aliivibrio_fischeri_MJ11__.RAST.CDS.2994, Aliivibrio_fischeri_MJ11__.RAST.CDS.188, Aliivibrio_fischeri_MJ11__.RAST.CDS.2022, Aliivibrio_fischeri_MJ11__.RAST.CDS.389, Aliivibrio_fischeri_MJ11__.RAST.CDS.2596